Biotin biosynthesis in Helicobacter felis ATCC 49179

Class: Cofactor biosynthesis. Proteins placed by automatic annotation (unreviewed entries).

Sub-pathway: 7,8-diaminononanoate from 8-amino-7-oxononanoate (SAM route)
Step 1 of 1: adenosylmethionine--8-amino-7-oxononanoate transaminase (EC 2.6.1.62). Genes: bioA (Hfelis_03650, E7A913)
  (8S)-8-amino-7-oxononanoate + S-adenosyl-L-methionine = S-adenosyl-4-methylsulfanyl-2-oxobutanoate + (7R,8S)-7,8-diammoniononanoate [RHEA:16861]

Sub-pathway: biotin from 7,8-diaminononanoate
Step 1 of 2: dethiobiotin synthase (EC 6.3.3.3). Genes: bioD (Hfelis_05210, E7A9X7)
  (7R,8S)-7,8-diammoniononanoate + CO2 + ATP = (4R,5S)-dethiobiotin + ADP + phosphate + 3 H(+) [RHEA:15805]
  (7R,8S)-8-amino-7-(carboxyamino)nonanoate + ATP = (4R,5S)-dethiobiotin + ADP + phosphate + H(+) [RHEA:63684]
Step 2 of 2: biotin synthase (EC 2.8.1.6). Genes: bioB (Hfelis_04500, E7A9K8)
  (4R,5S)-dethiobiotin + (sulfur carrier)-SH + 2 reduced [2Fe-2S]-[ferredoxin] + 2 S-adenosyl-L-methionine = (sulfur carrier)-H + biotin + 2 5'-deoxyadenosine + 2 L-methionine + 2 oxidized [2Fe-2S]-[ferredoxin] [RHEA:22060]
